Transmission across Electrical Synapses

Organism: Canis familiaris
Source: Reactome R-CFA-112307

Inferred computationally, by protein orthology, from the curated human pathway; names of forms and residue numbers follow that pathway's proteins.

Part of: Neuronal System
Contains the pathways:
- Electric Transmission Across Gap Junctions

Participating genes (sub-pathways included) (5): GJA10, GJC1, GJD2, PANX1, PANX2